MapMan bin: Protein biosynthesis > organelle machinery
Species: Asparagus officinalis
Database: MapMan bin assignment (PLAZA 5.0)
Identifier: 17.7
Parent bin: Protein biosynthesis
Child terms with annotated genes: Protein biosynthesis > organelle machinery > mitochondrial ribosome (47); Protein biosynthesis > organelle machinery > plastidial ribosome (48); Protein biosynthesis > organelle machinery > translation initiation (6); Protein biosynthesis > organelle machinery > translation elongation (13); Protein biosynthesis > organelle machinery > translation termination (6); Protein biosynthesis > organelle machinery > peptide deformylation (2)

Protein biosynthesis > organelle machinery > mitochondrial ribosome (47):
- evm.TU.AsparagusV1_01.156.V1.1
- evm.TU.AsparagusV1_01.3195.V1.1
- evm.TU.AsparagusV1_01.3505.V1.1
- evm.TU.AsparagusV1_01.574.V1.1
- evm.TU.AsparagusV1_03.1381.V1.1
- evm.TU.AsparagusV1_03.1442.V1.1
- evm.TU.AsparagusV1_03.1773.V1.1
- evm.TU.AsparagusV1_03.2416.V1.1
- evm.TU.AsparagusV1_03.2494.V1.1
- evm.TU.AsparagusV1_03.705.V1.1
- evm.TU.AsparagusV1_03.951.V1.1
- evm.TU.AsparagusV1_04.1639.V1.1
- evm.TU.AsparagusV1_04.257.V1.1
- evm.TU.AsparagusV1_04.2829.V1.1
- evm.TU.AsparagusV1_04.3103.V1.1
- evm.TU.AsparagusV1_04.3176.V1.1
- evm.TU.AsparagusV1_04.847.V1.1
- evm.TU.AsparagusV1_05.1409.V1.1
- evm.TU.AsparagusV1_05.1525.V1.1
- evm.TU.AsparagusV1_05.2102.V1.1
- evm.TU.AsparagusV1_05.2312.V1.1
- evm.TU.AsparagusV1_05.3197.V1.1
- evm.TU.AsparagusV1_05.3399.V1.1
- evm.TU.AsparagusV1_05.346.V1.1
- evm.TU.AsparagusV1_05.3541.V1.1
- evm.TU.AsparagusV1_05.3542.V1.1
- evm.TU.AsparagusV1_07.1093.V1.1
- evm.TU.AsparagusV1_07.1759.V1.1
- evm.TU.AsparagusV1_07.2590.V1.1
- evm.TU.AsparagusV1_07.344.V1.1
- evm.TU.AsparagusV1_07.3903.V1.1
- evm.TU.AsparagusV1_07.43.V1.1
- evm.TU.AsparagusV1_07.832.V1.1
- evm.TU.AsparagusV1_08.2107.V1.1
- evm.TU.AsparagusV1_08.265.V1.1
- evm.TU.AsparagusV1_08.3099.V1.1
- evm.TU.AsparagusV1_08.3176.V1.1
- evm.TU.AsparagusV1_08.3436.V1.1
- evm.TU.AsparagusV1_08.3490.V1.1
- evm.TU.AsparagusV1_08.503.V1.1
- evm.TU.AsparagusV1_08.713.V1.1
- evm.TU.AsparagusV1_08.806.V1.1
- evm.TU.AsparagusV1_08.896.V1.1
- evm.TU.AsparagusV1_09.130.V1.1
- evm.TU.AsparagusV1_10.1083.V1.1
- evm.TU.AsparagusV1_10.1706.V1.1
- evm.TU.AsparagusV1_10.940.V1.1

Protein biosynthesis > organelle machinery > plastidial ribosome (48):
evm.TU.AsparagusV1_Unassigned.838.V1.1, evm.TU.AsparagusV1_03.3154.V1.1, evm.TU.AsparagusV1_01.670.V1.1, evm.TU.AsparagusV1_04.2249.V1.1, evm.TU.AsparagusV1_04.2505.V1.1, evm.TU.AsparagusV1_02.1444.V1.1, evm.TU.AsparagusV1_Unassigned.104.V1.1, evm.TU.AsparagusV1_08.503.V1.1, evm.TU.AsparagusV1_08.3436.V1.1, evm.TU.AsparagusV1_03.233.V1.1, evm.TU.AsparagusV1_06.1546.V1.1, evm.TU.AsparagusV1_02.1927.V1.1, evm.TU.AsparagusV1_07.344.V1.1, evm.TU.AsparagusV1_10.546.V1.1, evm.TU.AsparagusV1_06.1795.V1.1, evm.TU.AsparagusV1_09.746.V1.1, evm.TU.AsparagusV1_05.8.V1.1, evm.TU.AsparagusV1_01.216.V1.1, evm.TU.AsparagusV1_08.1853.V1.1, evm.TU.AsparagusV1_07.3907.V1.1, evm.TU.AsparagusV1_07.2743.V1.1, evm.TU.AsparagusV1_04.2578.V1.1, evm.TU.AsparagusV1_05.1409.V1.1, evm.TU.AsparagusV1_04.1485.V1.1, evm.TU.AsparagusV1_02.540.V1.1,
evm.TU.AsparagusV1_04.2486.V1.1, evm.TU.AsparagusV1_10.474.V1.1, evm.TU.AsparagusV1_01.3477.V1.1, evm.TU.AsparagusV1_Unassigned.630.V1.1, evm.TU.AsparagusV1_05.2312.V1.1, evm.TU.AsparagusV1_10.684.V1.1, evm.TU.AsparagusV1_06.206.V1.1, evm.TU.AsparagusV1_05.627.V1.1, evm.TU.AsparagusV1_05.701.V1.1, evm.TU.AsparagusV1_03.809.V1.1, evm.TU.AsparagusV1_07.1982.V1.1, evm.TU.AsparagusV1_09.1152.V1.1, evm.TU.AsparagusV1_08.2969.V1.1, evm.TU.AsparagusV1_03.1442.V1.1, evm.TU.AsparagusV1_01.1492.V1.1, evm.TU.AsparagusV1_01.468.V1.1, evm.TU.AsparagusV1_08.1186.V1.1, evm.TU.AsparagusV1_02.312.V1.1, evm.TU.AsparagusV1_01.156.V1.1, evm.TU.AsparagusV1_02.13.V1.1, evm.TU.AsparagusV1_03.957.V1.1, evm.TU.AsparagusV1_03.1157.V1.1, evm.TU.AsparagusV1_07.1038.V1.1

Protein biosynthesis > organelle machinery > translation initiation (6):
- evm.TU.AsparagusV1_01.3424.V1.1
- evm.TU.AsparagusV1_05.1777.V1.1
- evm.TU.AsparagusV1_05.507.V1.1
- evm.TU.AsparagusV1_05.840.V1.1
- evm.TU.AsparagusV1_06.8.V1.1
- evm.TU.AsparagusV1_09.502.V1.1

Protein biosynthesis > organelle machinery > translation elongation (13):
- evm.TU.AsparagusV1_02.1584.V1.1
- evm.TU.AsparagusV1_03.958.V1.1
- evm.TU.AsparagusV1_04.1611.V1.1
- evm.TU.AsparagusV1_04.3563.V1.1
- evm.TU.AsparagusV1_05.1069.V1.1
- evm.TU.AsparagusV1_05.888.V1.1
- evm.TU.AsparagusV1_05.889.V1.1
- evm.TU.AsparagusV1_06.1095.V1.1
- evm.TU.AsparagusV1_07.3751.V1.1
- evm.TU.AsparagusV1_08.2252.V1.1
- evm.TU.AsparagusV1_08.3351.V1.1
- evm.TU.AsparagusV1_09.1258.V1.1
- evm.TU.AsparagusV1_10.407.V1.1

Protein biosynthesis > organelle machinery > translation termination (6):
evm.TU.AsparagusV1_02.1011.V1.1, evm.TU.AsparagusV1_02.2109.V1.1, evm.TU.AsparagusV1_04.1908.V1.1, evm.TU.AsparagusV1_05.153.V1.1, evm.TU.AsparagusV1_07.1099.V1.1, evm.TU.AsparagusV1_07.239.V1.1

Protein biosynthesis > organelle machinery > peptide deformylation (2):
- evm.TU.AsparagusV1_05.1339.V1.1
- evm.TU.AsparagusV1_08.745.V1.1
